Organism: Danio rerio

Ligands in cell-cell communication lists:
LTa1b2: listed by CellChatDB; LT signalling; secreted signaling; PMID 24248355
cd40lg: listed by ConnectomeDB2025; inferred from the human pair; PMID 1374165, 24189063, 7516405, 7543281
lgals9l1: listed by ConnectomeDB2025; inferred from the human pair; PMID 22685601
rca2.2: listed by ConnectomeDB2025; inferred from the human pair; PMID 12818164
tnfa: listed by CellChatDB; TNF signalling; secreted signaling; KEGG: mmu04060; LT signalling
tnfb: listed by CellChatDB; TNF signalling; secreted signaling; KEGG: mmu04060; LT signalling
tnfsf10: listed by CellChatDB; TRAIL signalling; secreted signaling; KEGG: mmu04060
tnfsf11: listed by CellChatDB; RANKL signalling; secreted signaling; KEGG: mmu04060
tnfsf14: listed by CellChatDB; LIGHT signalling; secreted signaling; KEGG: mmu04060

Receptor: cd40